Pathway: Carbon fixation pathways in prokaryotes - Phaeobacter sp. G2
KEGG pathway phae00720
Organism: Phaeobacter sp. G2 (Prokaryotes > Bacteria > Alphaproteobacteria > Phaeobacter)
Derived from the reference map by orthology, which does not show that the pathway is active here.
Class: Metabolism > Energy metabolism

3-Hydroxypropionate bi-cycle (module M00376, partly present):
1) Acetyl-CoA => Malonyl-CoA. ATP + Acetyl-CoA + HCO3- <=> ADP + Orthophosphate + Malonyl-CoA (R00742, EC 6.4.1.2). Catalysed by acetyl-CoA carboxylase, biotin carboxylase subunit: accC (N1037_10415); acetyl-CoA carboxylase carboxyl transferase subunit alpha: N1037_03385; acetyl-CoA carboxylase carboxyl transferase subunit beta: accD (N1037_02100); acetyl-CoA carboxylase biotin carboxyl carrier protein: accB (N1037_10420).
2) Malonyl-CoA => 3-Oxopropanoate. Reaction R00740. No gene is listed for this step.
3) 3-Oxopropanoate => 3-Hydroxypropanoate. Reaction R09289. No gene is listed for this step.
4) 3-Hydroxypropanoate => 3-Hydroxypropionyl-CoA. Reaction R09286. No gene is listed for this step.
5) 3-Hydroxypropionyl-CoA => Propenoyl-CoA. Reaction R03045. No gene is listed for this step.
6) Propenoyl-CoA => Propanoyl-CoA. Reaction R00919. No gene is listed for this step.
7) Propanoyl-CoA => (S)-Methylmalonyl-CoA. Reaction R01859. No gene is listed for this step.
8) (S)-Methylmalonyl-CoA => (R)-Methylmalonyl-CoA. (R)-Methylmalonyl-CoA <=> (S)-Methylmalonyl-CoA (R02765, EC 5.1.99.1). Catalysed by methylmalonyl-CoA/ethylmalonyl-CoA epimerase: mce (N1037_16150).
9) (R)-Methylmalonyl-CoA <=> Succinyl-CoA (R00833, EC 5.4.99.2). Catalysed by methylmalonyl-CoA mutase: scpA (N1037_14985).
10) Succinyl-CoA => Succinate. Reaction R00406. No gene is listed for this step.
11) Succinate <=> Fumarate. Quinone + Succinate <=> Hydroquinone + Fumarate (R02164, EC 1.3.5.1). Catalysed by succinate dehydrogenase flavoprotein subunit: sdhA (N1037_04410); succinate dehydrogenase iron-sulfur subunit: N1037_04425; succinate dehydrogenase cytochrome b subunit: sdhC (N1037_04400); succinate dehydrogenase membrane anchor subunit: sdhD (N1037_04405).
12) Fumarate <=> (S)-Malate. (S)-Malate <=> Fumarate + H2O (R01082, EC 4.2.1.2). Catalysed by fumarate hydratase, class II: fumC (N1037_13340).
13) (S)-Malate => L-Malyl-CoA. Reaction R00406. No gene is listed for this step.
14) L-Malyl-CoA <=> Acetyl-CoA + Glyoxylate (R00473, EC 4.1.3.24). Catalysed by malyl-CoA/(S)-citramalyl-CoA lyase: N1037_03410.
15) From the product of step 6: Propanoyl-CoA => L-erythro-3-Methylmalyl-CoA. Propanoyl-CoA + Glyoxylate <=> L-erythro-3-Methylmalyl-CoA (R00934, EC 4.1.3.24). Catalysed by malyl-CoA/(S)-citramalyl-CoA lyase: N1037_03410.
16) L-erythro-3-Methylmalyl-CoA => 2-Methylfumaryl-CoA. L-erythro-3-Methylmalyl-CoA <=> 2-Methylfumaryl-CoA + H2O (R05076, EC 4.2.1.148). Catalysed by 2-methylfumaryl-CoA hydratase: N1037_04390.
17) 2-Methylfumaryl-CoA => 3-Methylfumaryl-CoA. Reaction R09283. No gene is listed for this step.
18) 3-Methylfumaryl-CoA => (3S)-Citramalyl-CoA. 3-Methylfumaryl-CoA + H2O <=> (3S)-Citramalyl-CoA (R09282, EC 4.2.1.153). Catalysed by 3-methylfumaryl-CoA hydratase: N1037_18495, N1037_20265, N1037_21250.
19) (3S)-Citramalyl-CoA <=> Acetyl-CoA + Pyruvate (R00237, EC 4.1.3.25). Catalysed by malyl-CoA/(S)-citramalyl-CoA lyase: N1037_03410.

Reductive citrate cycle (Arnon-Buchanan cycle) (module M00173, partly present):
1) Acetyl-CoA => Pyruvate. Reaction R01196 or R10866. No gene is listed for this step.
2) Pyruvate => Phosphoenolpyruvate. Reaction R00199 or R00206. No gene is listed for this step.
3) Phosphoenolpyruvate => Oxaloacetate. Reaction R00345. No gene is listed for this step.
  Alternative to steps 2-3: Pyruvate => Oxaloacetate. ATP + Pyruvate + HCO3- <=> ADP + Orthophosphate + Oxaloacetate (R00344, EC 6.4.1.1). Catalysed by pyruvate carboxylase: N1037_08900.
4) Oxaloacetate => (S)-Malate. (S)-Malate + NAD+ <=> Oxaloacetate + NADH + H+ (R00342, EC 1.1.1.37). Catalysed by malate dehydrogenase: mdh (N1037_04365).
5) (S)-Malate <=> Fumarate. Reaction R01082 (fumC), as in step 12 of module M00376.
6) Fumarate <=> Succinate. Reaction R02164 (sdhA, N1037_04425, sdhC, sdhD), as in step 11 of module M00376.
7) Succinate => Succinyl-CoA. ATP + Succinate + CoA <=> ADP + Orthophosphate + Succinyl-CoA (R00405, EC 6.2.1.5). Catalysed by succinyl-CoA synthetase alpha subunit: sucD (N1037_04350); succinyl-CoA synthetase beta subunit: sucC (N1037_04360).
8) Succinyl-CoA => 2-Oxoglutarate. Reaction R01197. No gene is listed for this step.
9) 2-Oxoglutarate => Isocitrate. Isocitrate + NADP+ <=> 2-Oxoglutarate + CO2 + NADPH + H+ (R00267, EC 1.1.1.42). Catalysed by isocitrate dehydrogenase: N1037_16660.
10) Isocitrate => cis-Aconitate. Isocitrate <=> cis-Aconitate + H2O (R01900, EC 4.2.1.3). Catalysed by aconitate hydratase 2 / 2-methylisocitrate dehydratase: N1037_09965; aconitate hydratase A / 2-methylisocitrate dehydratase: acnA (N1037_10855).
11) cis-Aconitate => Citrate. Citrate <=> cis-Aconitate + H2O (R01325, EC 4.2.1.3). Catalysed by aconitate hydratase 2 / 2-methylisocitrate dehydratase: N1037_09965; aconitate hydratase A / 2-methylisocitrate dehydratase: acnA.
12) Citrate => (3S)-Citryl-CoA. Reaction R01322. No gene is listed for this step.
13) (3S)-Citryl-CoA => Oxaloacetate + Acetyl-CoA. Reaction R00354. No gene is listed for this step.

Further reactions:
  Acetoacetyl-CoA => Acetyl-CoA. 2 Acetyl-CoA <=> CoA + Acetoacetyl-CoA (R00238, EC 2.3.1.9). Catalysed by acetyl-CoA C-acetyltransferase: N1037_00035, N1037_01585, N1037_04235, N1037_10135, N1037_19990, N1037_20390.
  Formate + Tetrahydrofolate => 10-Formyltetrahydrofolate. Tetrahydrofolate + Formate + ATP <=> ADP + Orthophosphate + 10-Formyltetrahydrofolate (R00943, EC 6.3.4.3). Catalysed by formate--tetrahydrofolate ligase: N1037_06705.
  10-Formyltetrahydrofolate => 5,10-Methenyltetrahydrofolate. 5,10-Methenyltetrahydrofolate + H2O <=> 10-Formyltetrahydrofolate + H+ (R01655, EC 3.5.4.9). Catalysed by methylenetetrahydrofolate dehydrogenase (NADP+) / methenyltetrahydrofolate cyclohydrolase: folD (N1037_06715).
  5,10-Methenyltetrahydrofolate => 5,10-Methylenetetrahydrofolate. 5,10-Methylenetetrahydrofolate + NADP+ <=> 5,10-Methenyltetrahydrofolate + NADPH (R01220, EC 1.5.1.5). Catalysed by methylenetetrahydrofolate dehydrogenase (NADP+) / methenyltetrahydrofolate cyclohydrolase: folD.
  5,10-Methylenetetrahydrofolate => 5-Methyltetrahydrofolate. 5-Methyltetrahydrofolate + NAD+ <=> 5,10-Methylenetetrahydrofolate + NADH + H+ (R07168, EC 1.5.1.54). Catalysed by methylenetetrahydrofolate reductase (NADH): N1037_12010, metF (N1037_14160).
  Acetyl phosphate <=> Acetate. ATP + Acetate <=> ADP + Acetyl phosphate (R00315, EC 2.7.2.1). Catalysed by acetate kinase: N1037_18445.
  Acetate => Acetyl-CoA. ATP + Acetate + CoA <=> AMP + Diphosphate + Acetyl-CoA (R00235, EC 6.2.1.1). Catalysed by acetyl-CoA synthetase: N1037_09320, acs (N1037_10630), N1037_18065, N1037_20190.
